A KEGG organism pathway
Organism: Gynuella sunshinyii (Prokaryotes > Bacteria > other Gammaproteobacteria > Gynuella)
Derived from the reference map by orthology, which does not show that the pathway is active here.

## Reactions
Urea => CO2. Urea + H2O <=> CO2 + 2 Ammonia (R00131, EC 3.5.1.5). Catalysed by urease subunit alpha: YC6258_04646; urease subunit beta: YC6258_04647; urease subunit gamma: YC6258_04648.
Urea => Urea-1-carboxylate. ATP + Urea + HCO3- <=> ADP + Orthophosphate + Urea-1-carboxylate (R00774, EC 6.3.4.6). Catalysed by urea/guanidine carboxylase: YC6258_03692.
Urea-1-carboxylate => CO2. Urea-1-carboxylate + H2O <=> 2 CO2 + 2 Ammonia (R00005, EC 3.5.1.54). Catalysed by allophanate hydrolase: YC6258_03691.
Urea => HCO3-. Urea + 2 H2O <=> HCO3- + 2 Ammonia (R13420, EC 3.5.1.5). Catalysed by urease subunit alpha: YC6258_04646; urease subunit beta: YC6258_04647; urease subunit gamma: YC6258_04648.
ATP + Guanidine + HCO3- <=> ADP + Orthophosphate + Carboxyguanidine (R13626, EC 6.3.4.26). Catalysed by urea/guanidine carboxylase: YC6258_03692.
Carboxyguanidine + H2O <=> Urea-1-carboxylate + Ammonia (R13628, EC 3.5.1.140). Catalysed by carboxyguanidine deiminase: YC6258_03694; carboxyguanidine deiminase: YC6258_03693.

The pathway described above: Atrazine degradation - Gynuella sunshinyii
KEGG pathway gsn00791
Class: Metabolism > Xenobiotics biodegradation and metabolism
